A KEGG organism pathway
Organism: Microbacterium plantarum (Prokaryotes > Bacteria > Actinomycetota > Microbacterium)
Projected from a reference pathway through KEGG orthologs, so not all of it need apply to this organism.
Only part of this genome's gene assignments is listed here.

Reactions
D-Glucose 1-phosphate => dTDP-glucose. dTTP + D-Glucose 1-phosphate <=> Diphosphate + dTDP-glucose (R02328, EC 2.7.7.24). Catalysed by glucose-1-phosphate thymidylyltransferase: rfbA (VC184_12165).
dTDP-glucose => dTDP-4-oxo-6-deoxy-D-glucose. dTDP-glucose <=> dTDP-4-oxo-6-deoxy-D-glucose + H2O (R06513, EC 4.2.1.46). Catalysed by dTDP-glucose 4,6-dehydratase: rfbB (VC184_12170).

Name of this pathway: Acarbose and validamycin biosynthesis - Microbacterium plantarum
KEGG pathway mpln00525
Class: Metabolism > Biosynthesis of other secondary metabolites
